7,8-dihydroneopterin triphosphate biosynthesis in Corynebacterium riegelii

Class: Cofactor biosynthesis. Proteins placed by automatic annotation (unreviewed entries).

Sub-pathway: 7,8-dihydroneopterin triphosphate from GTP
Step 1 of 1: GTP cyclohydrolase I (EC 3.5.4.16). Genes: folE (AK829_11685, A0A0K1RE32)
  GTP + H2O = 7,8-dihydroneopterin 3'-triphosphate + formate + H(+) [RHEA:17473]
